XMP biosynthesis via de novo pathway in Fusarium pseudograminearum CS3096

Class: Purine metabolism. Proteins placed by automatic annotation (unreviewed entries).

Sub-pathway: XMP from IMP
Step 1 of 1: IMP dehydrogenase (EC 1.1.1.205). Genes: FPSE_11638 (K3UA11)
  IMP + NAD(+) + H2O = XMP + NADH + H(+) [RHEA:11708]
